Thiamine diphosphate biosynthesis in Bifidobacterium gallicum DSM 20093 = LMG 11596

Class: Cofactor biosynthesis. Proteins placed by automatic annotation (unreviewed entries).

Sub-pathway: 4-methyl-5-(2-phosphoethyl)-thiazole from 5-(2-hydroxyethyl)-4-methylthiazole
Step 1 of 1: hydroxyethylthiazole kinase (EC 2.7.1.50). Genes: thiM (BGLCM_0845, D1NSS7)
  5-(2-hydroxyethyl)-4-methylthiazole + ATP = 4-methyl-5-(2-phosphooxyethyl)-thiazole + ADP + H(+) [RHEA:24212]

Sub-pathway: thiamine phosphate from 4-amino-2-methyl-5-diphosphomethylpyrimidine and 4-methyl-5-(2-phosphoethyl)-thiazole
Step 1 of 1: thiamine phosphate synthase (EC 2.5.1.3); hydroxymethylpyrimidine kinase (EC 2.7.1.49); phosphooxymethylpyrimidine kinase (EC 2.7.4.7). Genes: thiE (BGLCM_0846, D1NSS6)
  2-[(2R,5Z)-2-carboxy-4-methylthiazol-5(2H)-ylidene]ethyl phosphate + 4-amino-2-methyl-5-(diphosphooxymethyl)pyrimidine + 2 H(+) = thiamine phosphate + CO2 + diphosphate [RHEA:47844]
  4-methyl-5-(2-phosphooxyethyl)-thiazole + 4-amino-2-methyl-5-(diphosphooxymethyl)pyrimidine + H(+) = thiamine phosphate + diphosphate [RHEA:22328]
  2-(2-carboxy-4-methylthiazol-5-yl)ethyl phosphate + 4-amino-2-methyl-5-(diphosphooxymethyl)pyrimidine + 2 H(+) = thiamine phosphate + CO2 + diphosphate [RHEA:47848]
  4-amino-5-hydroxymethyl-2-methylpyrimidine + ATP = 4-amino-2-methyl-5-(phosphooxymethyl)pyrimidine + ADP + H(+) [RHEA:23096]
  4-amino-2-methyl-5-(phosphooxymethyl)pyrimidine + ATP = 4-amino-2-methyl-5-(diphosphooxymethyl)pyrimidine + ADP [RHEA:19893]

Not placed at a step:
Member: aminopyrimidine aminohydrolase (EC 3.5.99.2). Genes: BGLCM_1186 (D1NU26)
  4-amino-5-aminomethyl-2-methylpyrimidine + H2O = 4-amino-5-hydroxymethyl-2-methylpyrimidine + NH4(+) [RHEA:31799]
  thiamine + H2O = 5-(2-hydroxyethyl)-4-methylthiazole + 4-amino-5-hydroxymethyl-2-methylpyrimidine + H(+) [RHEA:17509]
